Pathway: Sulfur relay system - Bipolaris zeicola
KEGG pathway bze04122
Organism: Bipolaris zeicola (Eukaryotes > Fungi > Ascomycetes > Dothideomycetes)
Derived from the reference map by orthology, which does not show that the pathway is active here.
Class: Genetic Information Processing > Folding, sorting and degradation

Interactions and regulation (reference wiring, genes placed by orthology)
* Key: -> activation, -| inhibition, => induced expression, =| repressed expression, --- binding, -+- dissociation, ..> indirect effect, -/- lost interaction, ... state change.
* COCCADRAFT_92874 [iscS] -> COCCADRAFT_577 [TST]
* COCCADRAFT_577 [TST] -> COCCADRAFT_95876 [MOCS3]
* COCCADRAFT_94031 [CTU1] -> COCCADRAFT_99518 [CTU2]
* COCCADRAFT_92874 [iscS] -> COCCADRAFT_95876 [MOCS3]
* COCCADRAFT_92870 [URM1] -> COCCADRAFT_95876 [MOCS3]; COCCADRAFT_32005 [AHP1]
* COCCADRAFT_40111 [MOCS2B] --- COCCADRAFT_95876 [MOCS3]

Genes
* COCCADRAFT_92874: hypothetical protein [K04487; EC 2.8.1.7]
* COCCADRAFT_577: hypothetical protein [K01011; EC 2.8.1.1, 2.8.1.2]
* COCCADRAFT_92870: hypothetical protein [K12161]
* COCCADRAFT_95876: hypothetical protein [K11996; EC 2.7.7.80, 2.8.1.11]
* COCCADRAFT_94031: hypothetical protein [K14168; EC 2.7.7.-]
* COCCADRAFT_99518: hypothetical protein [K14169]
* COCCADRAFT_32005: hypothetical protein [K14171; EC 1.11.1.24]
* COCCADRAFT_40111: hypothetical protein [K03635; EC 2.8.1.12]
* COCCADRAFT_81307: hypothetical protein [K03639; EC 4.1.99.22]
